Coenzyme metabolism > iron-sulfur cluster assembly machinery > mitochondrial ISC system > transfer phase
Capsicum annuum, MapMan bin assignment (PLAZA 5.0)

Identifier: 7.11.2.2
Parent bin: Coenzyme metabolism > iron-sulfur cluster assembly machinery > mitochondrial ISC system
Child terms with annotated genes: Coenzyme metabolism > iron-sulfur cluster assembly machinery > mitochondrial ISC system > transfer phase > scaffold protein (ISC-A) (1); Coenzyme metabolism > iron-sulfur cluster assembly machinery > mitochondrial ISC system > transfer phase > scaffold protein (NFU4/5) (1); Coenzyme metabolism > iron-sulfur cluster assembly machinery > mitochondrial ISC system > transfer phase > assembly factor (INDL) (1); Coenzyme metabolism > iron-sulfur cluster assembly machinery > mitochondrial ISC system > transfer phase > assembly factor (IBA57) (1); Coenzyme metabolism > iron-sulfur cluster assembly machinery > mitochondrial ISC system > transfer phase > chaperone (HSCA) (2); Coenzyme metabolism > iron-sulfur cluster assembly machinery > mitochondrial ISC system > transfer phase > chaperone (HSCB) (1)

Coenzyme metabolism > iron-sulfur cluster assembly machinery > mitochondrial ISC system > transfer phase > scaffold protein (ISC-A) (1):
CAN.G397.10

Coenzyme metabolism > iron-sulfur cluster assembly machinery > mitochondrial ISC system > transfer phase > scaffold protein (NFU4/5) (1):
CAN.G730.34

Coenzyme metabolism > iron-sulfur cluster assembly machinery > mitochondrial ISC system > transfer phase > assembly factor (INDL) (1):
CAN.G771.19

Coenzyme metabolism > iron-sulfur cluster assembly machinery > mitochondrial ISC system > transfer phase > assembly factor (IBA57) (1):
CAN.G630.82

Coenzyme metabolism > iron-sulfur cluster assembly machinery > mitochondrial ISC system > transfer phase > chaperone (HSCA) (2):
CAN.G504.42, CAN.G504.45

Coenzyme metabolism > iron-sulfur cluster assembly machinery > mitochondrial ISC system > transfer phase > chaperone (HSCB) (1):
- CAN.G911.27
